IMP biosynthesis via de novo pathway in Neisseria iguanae

Class: Purine metabolism. Proteins placed by automatic annotation (unreviewed entries).

Sub-pathway: IMP from 5-formamido-1-(5-phospho-D-ribosyl)imidazole-4-carboxamide
Step 1 of 1: IMP cyclohydrolase (EC 3.5.4.10); phosphoribosylaminoimidazolecarboxamide formyltransferase (EC 2.1.2.3). Genes: purH (C7N83_07005, A0A2P7U016)
  IMP + H2O = 5-formamido-1-(5-phospho-D-ribosyl)imidazole-4-carboxamide [RHEA:18445]
  (6R)-10-formyltetrahydrofolate + 5-amino-1-(5-phospho-beta-D-ribosyl)imidazole-4-carboxamide = 5-formamido-1-(5-phospho-D-ribosyl)imidazole-4-carboxamide + (6S)-5,6,7,8-tetrahydrofolate [RHEA:22192]

Sub-pathway: N(1)-(5-phospho-D-ribosyl)glycinamide from 5-phospho-alpha-D-ribose 1-diphosphate
Step 1 of 2: amidophosphoribosyltransferase (EC 2.4.2.14). Genes: purF (C7N83_06730, A0A2P7U092)
  5-phospho-beta-D-ribosylamine + L-glutamate + diphosphate = 5-phospho-alpha-D-ribose 1-diphosphate + L-glutamine + H2O [RHEA:14905]
Step 2 of 2: phosphoribosylamine--glycine ligase (EC 6.3.4.13). Genes: purD (C7N83_06885, A0A2P7U050)
  5-phospho-beta-D-ribosylamine + glycine + ATP = N(1)-(5-phospho-beta-D-ribosyl)glycinamide + ADP + phosphate + H(+) [RHEA:17453]

Sub-pathway: N(2)-formyl-N(1)-(5-phospho-D-ribosyl)glycinamide from N(1)-(5-phospho-D-ribosyl)glycinamide (10-formyl THF route)
Step 1 of 1: phosphoribosylglycinamide formyltransferase 1 (EC 2.1.2.2). Genes: purN (C7N83_13380, A0A2P7TWZ4)
  N(1)-(5-phospho-beta-D-ribosyl)glycinamide + (6R)-10-formyltetrahydrofolate = N(2)-formyl-N(1)-(5-phospho-beta-D-ribosyl)glycinamide + (6S)-5,6,7,8-tetrahydrofolate + H(+) [RHEA:15053]

Sub-pathway: 5-amino-1-(5-phospho-D-ribosyl)imidazole from N(2)-formyl-N(1)-(5-phospho-D-ribosyl)glycinamide
Step 1 of 2: phosphoribosylformylglycinamidine synthase (EC 6.3.5.3). Genes: purL (C7N83_05310, A0A2P7U0X5)
  N(2)-formyl-N(1)-(5-phospho-beta-D-ribosyl)glycinamide + L-glutamine + ATP + H2O = 2-formamido-N(1)-(5-O-phospho-beta-D-ribosyl)acetamidine + L-glutamate + ADP + phosphate + H(+) [RHEA:17129]
Step 2 of 2: phosphoribosylformylglycinamidine cyclo-ligase (EC 6.3.3.1). Genes: purM (C7N83_08335, A0A2P7TZL6)
  2-formamido-N(1)-(5-O-phospho-beta-D-ribosyl)acetamidine + ATP = 5-amino-1-(5-phospho-beta-D-ribosyl)imidazole + ADP + phosphate + H(+) [RHEA:23032]

Sub-pathway: 5-amino-1-(5-phospho-D-ribosyl)imidazole-4-carboxylate from 5-amino-1-(5-phospho-D-ribosyl)imidazole (N5-CAIR route)
Step 1 of 2: 5-(carboxyamino)imidazole ribonucleotide synthase (EC 6.3.4.18). Genes: purK (C7N83_00465, A0A2P7U358)
  5-amino-1-(5-phospho-beta-D-ribosyl)imidazole + hydrogencarbonate + ATP = 5-carboxyamino-1-(5-phospho-D-ribosyl)imidazole + ADP + phosphate + 2 H(+) [RHEA:19317]
Step 2 of 2: 5-(carboxyamino)imidazole ribonucleotide mutase (EC 5.4.99.18). Genes: purE (C7N83_13075, A0A2P7TXB1)
  5-carboxyamino-1-(5-phospho-D-ribosyl)imidazole + H(+) = 5-amino-1-(5-phospho-D-ribosyl)imidazole-4-carboxylate [RHEA:13193]

Sub-pathway: 5-amino-1-(5-phospho-D-ribosyl)imidazole-4-carboxamide from 5-amino-1-(5-phospho-D-ribosyl)imidazole-4-carboxylate
Step 1 of 2: phosphoribosylaminoimidazolesuccinocarboxamide synthase (EC 6.3.2.6). Genes: purC (C7N83_00355, A0A2P7U3D8)
  5-amino-1-(5-phospho-D-ribosyl)imidazole-4-carboxylate + L-aspartate + ATP = (2S)-2-[5-amino-1-(5-phospho-beta-D-ribosyl)imidazole-4-carboxamido]succinate + ADP + phosphate + 2 H(+) [RHEA:22628]
Step 2 of 2: adenylosuccinate lyase (EC 4.3.2.2). Genes: C7N83_09875 (A0A2P7TYL7)
  (2S)-2-[5-amino-1-(5-phospho-beta-D-ribosyl)imidazole-4-carboxamido]succinate = 5-amino-1-(5-phospho-beta-D-ribosyl)imidazole-4-carboxamide + fumarate [RHEA:23920]
  N(6)-(1,2-dicarboxyethyl)-AMP = fumarate + AMP [RHEA:16853]
